[NiFe] hydrogenase maturation in Oryzomonas japonica

Class: Protein modification. Proteins placed by automatic annotation (unreviewed entries).

Member. Genes: hypF (F6V25_06410, A0A7J4ZSS1)
  C-terminal L-cysteinyl-[HypE protein] + carbamoyl phosphate + ATP + H2O = C-terminal S-carboxamide-L-cysteinyl-[HypE protein] + AMP + phosphate + diphosphate + H(+) [RHEA:55636]
